# Teichoic acid biosynthesis - Alkalitalea saponilacus
KEGG pathway asx00552
Organism: Alkalitalea saponilacus (Prokaryotes > Bacteria > Bacteroidota > Alkalitalea)
The steps and any description are KEGG's general ones. This genome's genes are matched to them by orthology.
Only part of this genome's gene assignments is listed here.
Class: Metabolism > Glycan biosynthesis and metabolism

[Reactions]
- di-trans,poly-cis-Undecaprenyl diphosphate => di-trans,poly-cis-Undecaprenyl phosphate. di-trans,poly-cis-Undecaprenyl diphosphate + H2O <=> di-trans,poly-cis-Undecaprenyl phosphate + Orthophosphate (R05627, EC 3.6.1.27). Catalysed by undecaprenyl-diphosphatase: CDL62_08065; undecaprenyl-diphosphatase: CDL62_14270.
- UDP-N-acetyl-D-glucosamine + di-trans,poly-cis-Undecaprenyl phosphate => N-Acetyl-alpha-D-glucosaminyl-diphospho-ditrans,octacis-undecaprenol. UDP-N-acetyl-D-glucosamine + di-trans,poly-cis-Undecaprenyl phosphate <=> N-Acetyl-alpha-D-glucosaminyl-diphospho-ditrans,octacis-undecaprenol + UMP (R12859, EC 2.7.8.33). Catalysed by UDP-GlcNAc:undecaprenyl-phosphate/decaprenyl-phosphate GlcNAc-1-phosphate transferase: CDL62_16015.
- N-Acetyl-alpha-D-glucosaminyl-diphospho-ditrans,octacis-undecaprenol + UDP-N-acetyl-D-mannosamine => N-Acetyl-beta-D-mannosaminyl-(1->4)-N-acetyl-alpha-D-glucosaminyl-diphospho-ditrans,octacis-undecaprenol. UDP-N-acetyl-D-mannosamine + N-Acetyl-alpha-D-glucosaminyl-diphospho-ditrans,octacis-undecaprenol <=> N-Acetyl-beta-D-mannosaminyl-(1->4)-N-acetyl-alpha-D-glucosaminyl-diphospho-ditrans,octacis-undecaprenol + UDP (R06129, EC 2.4.1.187). Catalysed by N-acetylglucosaminyldiphosphoundecaprenol N-acetyl-beta-D-mannosaminyltransferase: CDL62_09865.
